Type II secretion/Type IV pili in Leminorella richardii NCTC12151

Genome GCF_900478135.1 (Gammaproteobacteria); 14 of 27 orthologous groups present.

- GspE, Type II secretion system/type IV pilus assembly ATPase GspE/PulE/PilB (COG2804): DQM29_RS12605 (WP_111741020.1, 491 aa)
- GspF, Type II secretion system/type IV pilus membrane platform protein GspF/PulF/PilC (COG1459): DQM29_RS12610 (WP_111741021.1, 395 aa)
- GspL, Type II secretion system/type IV pilus alignment protein GspL/PulL/PilM (COG4972): DQM29_RS01295 (WP_111738955.1, 291 aa)
- GspM, Type II secretion system/type IV pilus alignment protein GspM/PulM/PilN (COG3166): DQM29_RS01300 (WP_111738956.1, 181 aa)
- GspO, Type II secretion system/type IV prepilin peptidase GspO/PulO/PilD (COG1989): DQM29_RS12625 (WP_111741024.1, 275 aa)
- GspO, Type II secretion system/type IV prepilin peptidase GspO/PulO/PilD (COG2165): DQM29_RS03250 (WP_111739289.1, 168 aa)
- GspS, Type II secretion system pilotin GspS/PulS/OutS/YacC (COG6002): DQM29_RS04500 (WP_111739504.1, 116 aa)
- ComE, Type II secretion system/DNA uptake membrane channel ComE/HofQ (COG4796): DQM29_RS01315 (WP_232054845.1, 436 aa)
- PulJ, Type II secretion system protein PulJ/XcpW (COG4795): DQM29_RS03255 (WP_111739290.1, 201 aa)
- PilO, Type II secretion system/type IV pilus alignment protein PilO (COG3167): DQM29_RS01305 (WP_111738957.1, 184 aa)
- PilA, Type IV pilus major pilin PilA (COG4969): DQM29_RS12600 (WP_111741019.1, 150 aa)
- PilF, Type IV pilus assembly pilotin PilF, contains TPR repeats (COG3063): DQM29_RS04275 (WP_111739467.1, 250 aa)
- PilT, Type IV pilus retraction ATPase PilT/PilU (COG2805): DQM29_RS02565 (WP_111739166.1, 330 aa)
- PilV, Type IV pilus minor pilin/pseudopilin PilV (COG4967): DQM29_RS03265 (WP_111739292.1, 118 aa)
Not found in this genome: EpsS (COG6003), FimT (COG4970), GspC (COG3031), GspD (COG1450), GspN (COG6001), FimV (COG3170), PilE (COG4968), PilJ (COG6004), PilW (COG4966), PilX (COG4726), PilY1 (COG3419), PilX2 (COG6006), PilY2 (COG6005)
